Organism: Arabidopsis thaliana
Source: MapMan bin assignment (PLAZA 5.0)

Genes assigned to this bin (1):
- U2A' (U2 small nuclear ribonucleoprotein A)

MapMan bin: RNA processing > pre-mRNA splicing > U2-type-intron-specific major spliceosome > U2 small nuclear ribonucleoprotein particle (snRNP) > protein factor (U2A)
Identifier: 16.2.1.2.1
Parent bin: RNA processing > pre-mRNA splicing > U2-type-intron-specific major spliceosome > U2 small nuclear ribonucleoprotein particle (snRNP)
